Tricarboxylic acid cycle in Ottowia oryzae

Class: Carbohydrate metabolism. Proteins placed by automatic annotation (unreviewed entries).

Sub-pathway: isocitrate from oxaloacetate
Step 1 of 2: citrate synthase (unknown stereospecificity) (EC 2.3.3.16); citrate (Si)-synthase (EC 2.3.3.1). Genes: gltA (C6570_08450, A0A2S0MEK0)
  oxaloacetate + acetyl-CoA + H2O = citrate + CoA + H(+) [RHEA:16845]
Step 1 of 2: citrate synthase (unknown stereospecificity) (EC 2.3.3.16); citrate (Si)-synthase (EC 2.3.3.1); 2-methylcitrate synthase (EC 2.3.3.5). Genes: C6570_10045 (A0A2S0MFC8)
  oxaloacetate + acetyl-CoA + H2O = citrate + CoA + H(+) [RHEA:16845]
  propanoyl-CoA + oxaloacetate + H2O = (2S,3S)-2-methylcitrate + CoA + H(+) [RHEA:23780]
Step 2 of 2: aconitate hydratase (EC 4.2.1.3). Genes: acnA (C6570_14120, A0A2S0MJY3)
  citrate = D-threo-isocitrate [RHEA:10336]
Step 2 of 2: aconitate hydratase (EC 4.2.1.3); 2-methylisocitrate dehydratase (EC 4.2.1.99). Genes: acnB (C6570_08500, A0A2S0MEE0)
  citrate = D-threo-isocitrate [RHEA:10336]
  (2S,3R)-3-hydroxybutane-1,2,3-tricarboxylate = 2-methyl-cis-aconitate + H2O [RHEA:17941]

Sub-pathway: succinate from succinyl-CoA (ligase route)
Step 1 of 1: succinate--CoA ligase (ADP-forming) (EC 6.2.1.5); succinate--CoA ligase (GDP-forming) (EC 6.2.1.4). Genes: sucD (C6570_03705, A0A2S0MC55), sucC (C6570_03700, A0A2S0MC64)
  succinate + ATP + CoA = succinyl-CoA + ADP + phosphate [RHEA:17661]
  GTP + succinate + CoA = succinyl-CoA + GDP + phosphate [RHEA:22120]

Sub-pathway: fumarate from succinate (eukaryal route)
Step 1 of 1: succinate dehydrogenase (EC 1.3.5.1). Genes: C6570_08465 (A0A2S0MEE5)
  a quinone + succinate = fumarate + a quinol [RHEA:40523]

Sub-pathway: (S)-malate from fumarate
Step 1 of 1: fumarate hydratase (EC 4.2.1.2). Genes: fumC (C6570_08915, A0A2S0MEL7)
  (S)-malate = fumarate + H2O [RHEA:12460]

Not placed at a step:
Other members. Genes: sdhD (C6570_08470, A0A2S0MEK1), C6570_04250 (A0A2S0MJB6)
